EMBL GEMs Sulfurihydrogenibium yellowstonense SS 5: Aromatic Compound degradation
Organism: Sulfurihydrogenibium yellowstonense SS 5
3 reactions and 1 gene.
The model file names no subsystems; reactions are grouped by the subsystem or pathway that their identifiers have in BiGG, VMH, KEGG or MetaCyc, so a group may be only a fragment of its pathway.

1. Benzyl alcohol dehydrogenase, EC 1.1.1.90
   NAD+ + Benzyl alcohol <=> H+ + NADH + Benzaldehyde  (cytosol)

2. Benzaldehyde dehydrogenase, EC 1.2.1.29
   H2O + NAD+ + Benzaldehyde => 2 H+ + NADH + Benzoate  (cytosol)
   Genes: WP_007545773.1

3. VNDH 2, EC 1.2.1.64
   H2O + NAD+ + 4-Hydroxybenzaldehyde => 4-Hydroxybenzoate + 2 H+ + NADH  (cytosol)
   Genes: WP_007545773.1